Organism: Fonsecaea pedrosoi CBS 271.37. Proteins placed by automatic annotation (unreviewed entries).

Sub-pathway: L-glutamate from L-proline
Step 2 of 2: L-glutamate gamma-semialdehyde dehydrogenase (EC 1.2.1.88). Genes: Z517_07327 (A0A0D2DS70), Z517_05483 (A0A0D2DXF0), Z517_07496 (A0A0D2GZ15)
  L-glutamate 5-semialdehyde + NAD(+) + H2O = L-glutamate + NADH + 2 H(+) [RHEA:30235]

Pathway: L-proline degradation into L-glutamate (amino-acid degradation) in Fonsecaea pedrosoi CBS 271.37.
